Protein glycosylation in Scylla paramamosain

Class: Protein modification. Proteins placed by automatic annotation (unreviewed entries).

Member: dolichyl-diphosphooligosaccharide--protein glycotransferase (EC 2.4.99.18). Genes: F8QXJ9
  a di-trans,poly-cis-dolichyl diphosphooligosaccharide + L-asparaginyl-[protein] = N(4)-(oligosaccharide-(1->4)-N-acetyl-beta-D-glucosaminyl-(1->4)-N-acetyl-beta-D-glucosaminyl)-L-asparaginyl-[protein] + a di-trans,poly-cis-dolichyl diphosphate + H(+) [RHEA:22980]
Other members. Genes: F8QXL9
